DUMP biosynthesis in Pseudomonas kairouanensis

Class: Pyrimidine metabolism. Proteins placed by automatic annotation (unreviewed entries).

Sub-pathway: dUMP from dCTP (dUTP route)
Step 1 of 2: dCTP deaminase (EC 3.5.4.13). Genes: dcd (DYL59_04095, A0A4Z0AXY8)
  dCTP + H2O + H(+) = dUTP + NH4(+) [RHEA:22680]
Step 2 of 2: dUTP diphosphatase (EC 3.6.1.23). Genes: dut (DYL59_11700, A0A4Z0AU00)
  dUTP + H2O = dUMP + diphosphate + H(+) [RHEA:10248]
